L-lysine degradation via saccharopine pathway in Thermochromatium tepidum ATCC 43061

Class: Amino-acid degradation. Proteins placed by automatic annotation (unreviewed entries).

Sub-pathway: glutaryl-CoA from L-lysine
Step 6 of 6: dihydrolipoyllysine-residue succinyltransferase (EC 2.3.1.61). Genes: odhB (E6P07_01230, A0A6I6DVZ5)
  N(6)-[(R)-dihydrolipoyl]-L-lysyl-[protein] + succinyl-CoA = N(6)-[(R)-S(8)-succinyldihydrolipoyl]-L-lysyl-[protein] + CoA [RHEA:15213]
